One subsystem of EMBL GEMs Cyclobacterium qasimii M12 11B, a genome-scale metabolic model of Cyclobacterium qasimii M12 11B: 5 reactions and 2 genes.
The model file names no subsystems; reactions are grouped by the subsystem or pathway that their identifiers have in BiGG, VMH, KEGG or MetaCyc, so a group may be only a fragment of its pathway.

1. Benzaldehyde dehydrogenase, EC 1.2.1.29
   H2O + NAD+ + Benzaldehyde -> 2 H+ + NADH + Benzoate  (cytosol)
   Genes: WP_020890339.1

2. Succinyl:benzoate CoA transferase
   4 H+ + Succinyl-CoA + Benzoate <-> Succinate + Benzoyl-CoA  (cytosol)
   Genes: WP_020890485.1

3. Succinyl:4-hydroxybenzoate CoA transferase
   4-Hydroxybenzoate + Succinyl-CoA <-> Succinate + 4 hydroxybenoyl CoA  (cytosol)
   Genes: WP_020890485.1

4. VNDH 2, EC 1.2.1.64
   H2O + NAD+ + 4-Hydroxybenzaldehyde -> 4-Hydroxybenzoate + 2 H+ + NADH  (cytosol)
   Genes: WP_020890339.1

5. 4-hydroxybenzoate--coenzyme A ligase, EC 6.2.1.27
   4-Hydroxybenzoate + ATP + CoA -> AMP + Diphosphate + 4 hydroxybenoyl CoA  (cytosol)

Subsystem: Aromatic Compound degradation